N(7)-methylguanine-tRNA biosynthesis in Flagellimonas pacifica

Class: tRNA modification. Proteins placed by automatic annotation (unreviewed entries).

Member: tRNA (guanine(46)-N(7))-methyltransferase (EC 2.1.1.33). Genes: trmB (SAMN06265377_0263, A0A285MD35)
  guanosine(46) in tRNA + S-adenosyl-L-methionine = N(7)-methylguanosine(46) in tRNA + S-adenosyl-L-homocysteine [RHEA:42708]
